CTP biosynthesis via de novo pathway in Talaromyces marneffei ATCC 18224

Class: Pyrimidine metabolism. Proteins placed by automatic annotation (unreviewed entries).

Sub-pathway: CTP from UDP
Step 2 of 2: CTP synthase (glutamine hydrolyzing) (EC 6.3.4.2). Genes: PMAA_093830 (B6QHC3)
  UTP + L-glutamine + ATP + H2O = CTP + L-glutamate + ADP + phosphate + 2 H(+) [RHEA:26426]
